Glycolysis in Lysobacter capsici AZ78

Class: Carbohydrate degradation. Proteins placed by automatic annotation (unreviewed entries).

Sub-pathway: D-glyceraldehyde 3-phosphate and glycerone phosphate from D-glucose
Step 2 of 4: glucose-6-phosphate isomerase (EC 5.3.1.9). Genes: pgi (AZ78_1060, A0A120AFT4)
  alpha-D-glucose 6-phosphate = beta-D-fructose 6-phosphate [RHEA:11816]
Step 3 of 4: diphosphate--fructose-6-phosphate 1-phosphotransferase (EC 2.7.1.90). Genes: pfp (AZ78_2116, A0A125MMV0)
  beta-D-fructose 6-phosphate + diphosphate = beta-D-fructose 1,6-bisphosphate + phosphate + H(+) [RHEA:13613]
Step 4 of 4: fructose-bisphosphate aldolase (EC 4.1.2.13). Genes: AZ78_1993 (A0A108U8F3)
  beta-D-fructose 1,6-bisphosphate = D-glyceraldehyde 3-phosphate + dihydroxyacetone phosphate [RHEA:14729]

Sub-pathway: D-glyceraldehyde 3-phosphate from glycerone phosphate
Step 1 of 1: triose-phosphate isomerase (EC 5.3.1.1). Genes: tpiA (AZ78_0143, A0A108U4W0)
  D-glyceraldehyde 3-phosphate = dihydroxyacetone phosphate [RHEA:18585]

Sub-pathway: pyruvate from D-glyceraldehyde 3-phosphate
Step 2 of 5: phosphoglycerate kinase (EC 2.7.2.3). Genes: pgk (AZ78_2002, A0A108U8E7)
  (2R)-3-phosphoglycerate + ATP = (2R)-3-phospho-glyceroyl phosphate + ADP [RHEA:14801]
Step 3 of 5: phosphoglycerate mutase (2,3-diphosphoglycerate-dependent) (EC 5.4.2.11); phosphoglycerate mutase (2,3-diphosphoglycerate-independent) (EC 5.4.2.12). Genes: gpmI (AZ78_2590, A0A108U9J0)
  (2R)-2-phosphoglycerate = (2R)-3-phosphoglycerate [RHEA:15901]
Step 4 of 5: phosphopyruvate hydratase (EC 4.2.1.11). Genes: eno (AZ78_4815, A0A108UDI4)
  (2R)-2-phosphoglycerate = phosphoenolpyruvate + H2O [RHEA:10164]
Step 5 of 5: pyruvate kinase (EC 2.7.1.40). Genes: AZ78_1995 (A0A120AGD9)
  pyruvate + ATP = phosphoenolpyruvate + ADP + H(+) [RHEA:18157]
